alpha-Linolenic acid metabolism - Francisella adeliensis
KEGG pathway fad00592
Organism: Francisella adeliensis (Prokaryotes > Bacteria > other Gammaproteobacteria > Francisella)
Genes are placed on KEGG's reference pathway by orthology. The organism may not use every step.
Class: Metabolism > Lipid metabolism

Reactions:
- 3-Oxo-OPC8-CoA => OPC6-CoA. OPC6-CoA + Acetyl-CoA <=> CoA + 3-Oxo-OPC8-CoA (R07891, EC 2.3.1.16). Catalysed by acetyl-CoA acyltransferase: CDH04_02625.
- 3-Oxo-OPC6-CoA => OPC4-CoA. OPC4-CoA + Acetyl-CoA <=> CoA + 3-Oxo-OPC6-CoA (R07895, EC 2.3.1.16). Catalysed by acetyl-CoA acyltransferase: CDH04_02625.
- 3-Oxo-OPC4-CoA => (+)-7-Isojasmonic acid CoA. (+)-7-Isojasmonic acid CoA + Acetyl-CoA <=> CoA + 3-Oxo-OPC4-CoA (R07899, EC 2.3.1.16). Catalysed by acetyl-CoA acyltransferase: CDH04_02625.
